UMP biosynthesis via de novo pathway in Vibrio rumoiensis 1S-45

Class: Pyrimidine metabolism. Proteins placed by automatic annotation (unreviewed entries).

Sub-pathway: (S)-dihydroorotate from bicarbonate
Step 1 of 3: carbamoyl-phosphate synthase (glutamine-hydrolyzing) (EC 6.3.5.5); glutaminase (EC 3.5.1.2). Genes: carA (A1QC_07880, A0A1E5E2U6)
  hydrogencarbonate + L-glutamine + 2 ATP + H2O = carbamoyl phosphate + L-glutamate + 2 ADP + phosphate + 2 H(+) [RHEA:18633]
  L-glutamine + H2O = L-glutamate + NH4(+) [RHEA:15889]
Step 1 of 3: carbamoyl-phosphate synthase (glutamine-hydrolyzing) (EC 6.3.5.5); carbamoyl-phosphate synthase (ammonia) (EC 6.3.4.16). Genes: carB (A1QC_07885, A0A1E5E2S0)
  hydrogencarbonate + L-glutamine + 2 ATP + H2O = carbamoyl phosphate + L-glutamate + 2 ADP + phosphate + 2 H(+) [RHEA:18633]
  hydrogencarbonate + NH4(+) + 2 ATP = carbamoyl phosphate + 2 ADP + phosphate + 2 H(+) [RHEA:18029]
Step 2 of 3: aspartate carbamoyltransferase (EC 2.1.3.2). Genes: pyrB (A1QC_05190, A0A1E5E521)
  carbamoyl phosphate + L-aspartate = N-carbamoyl-L-aspartate + phosphate + H(+) [RHEA:20013]
Step 3 of 3: dihydroorotase (EC 3.5.2.3). Genes: pyrC (A1QC_09245, A0A1E5E1V0)
  (S)-dihydroorotate + H2O = N-carbamoyl-L-aspartate + H(+) [RHEA:24296]

Sub-pathway: orotate from (S)-dihydroorotate (quinone route)
Step 1 of 1: dihydroorotate dehydrogenase (quinone) (EC 1.3.5.2). Genes: pyrD (A1QC_00545, A0A1E5E6Q8)
  (S)-dihydroorotate + a quinone = orotate + a quinol [RHEA:30187]

Sub-pathway: UMP from orotate
Step 1 of 2: orotate phosphoribosyltransferase (EC 2.4.2.10). Genes: pyrE (A1QC_03610, A0A1E5E6G2)
  orotidine 5'-phosphate + diphosphate = orotate + 5-phospho-alpha-D-ribose 1-diphosphate [RHEA:10380]
Step 2 of 2: orotidine-5'-phosphate decarboxylase (EC 4.1.1.23). Genes: pyrF (A1QC_09160, A0A1E5E1X6)
  orotidine 5'-phosphate + H(+) = UMP + CO2 [RHEA:11596]
